EMBL GEMs Aquamicrobium aerolatum DSM 21857: Exchange and demand reactions
Organism: Aquamicrobium aerolatum DSM 21857
146 reactions.

Boundary reactions, extracellular space, both ways: (R)-Propane-1,2-diol; D-Glucose; H2O; 2',3'-Cyclic AMP; 2',3'-Cyclic CMP; 2',3'-Cyclic GMP; 2',3'-Cyclic UMP; 2-Dehydro-D-gluconate; H+; 2-Phosphoglycolate; L-Leucine; 3'-AMP; 3'-cmp; 3'-GMP; 3-Methylbutanoic acid; 3'-UMP; 4-Aminobenzoate; 4-Hydroxybenzoate; L-Alanine; Chloride; 4-Aminobutanoate; Acetaldehyde; Acetate; Choline; Phosphate; Ammonium; Adenine; Agmatine; D-Alanine; L-Glutamine; Glycine; L-Threonine; Cys-Gly; N-Acetyl-D-glucosamine(anhydrous)N-Acetylmuramic acid; D Arabinose; Fe3+; L-Lysine; L-Aspartate; Potassium; L-Proline; Methanol; Butanol; Butyrate (n-C4:0); Benzaldehyde; Benzoate; Calcium; Catechol; Citrate; Magnesium; Mn2+; Co2+; Zinc; Succinate; Formate; Oxalate; CO2; Coenzyme A; Coniferol; Cu2+; O2; L-Glutamate; Diacetyl; Decanoate (n-C10:0); D-Lactate; 1-deoxy-D-xylulose; Phosphoethanolamine KDO(2)-lipid (A); D-Galacturonate; Ethanolamine; Ethanesulfonate; Ethanol; H2; Fe2+; Enterochelin; Fe-enterobactin; Folate; D-Fructose; Sn-Glycero-3-phosphocholine; Glycerophosphoserine; D-Galactarate; D-Gluconate; D-Glucuronate; Beta-1,3/1,4-glucan (Barley, n=6, Glc beta1->3,4 Glc); Glycerol 3-phosphate; Glycine betaine; Glycerol 2-phosphate; Glycolate; Glycerol; Guanine; Carbonic acid; Hydrogen sulfide; L-Histidine; 4-Hydroxyphenylacetate; Hypoxanthine; Hexanoate (n-C6:0); Taurine; Indole 3 acetaldehyde; L-Isoleucine; KDO(2)-lipid IV(A); D-Mannose 6-phosphate; Two linked disacharide pentapeptide murein units (uncrosslinked, middle of chain); Two disacharide linked murein units, pentapeptide crosslinked tetrapeptide (A2pm->D-ala) (middle of chain); Three disacharide linked murein units (pentapeptide crosslinked tetrapeptide (A2pm->D-ala) tetrapeptide corsslinked tetrapeptide (A2pm->D-ala)) (middle of chain); Two disacharide linked murein units, tetrapeptide corsslinked tetrapeptide (A2pm->D-ala) (middle of chain); Three disacharide linked murein units (tetrapeptide crosslinked tetrapeptide (A2pm->D-ala) & tetrapeptide corsslinked tetrapeptide (A2pm->D-ala)) (middle of chain); Two linked disacharide pentapeptide and tetrapeptide murein units (uncrosslinked, middle of chain); Two linked disacharide tetrapeptide murein units (uncrosslinked, middle of chain); Two linked disacharide tetrapeptide and tripeptide murein units (uncrosslinked, middle of chain); Two linked disacharide pentapeptide and tripeptide murein units (uncrosslinked, middle of chain); L-Methionine; Molybdate; Methanesulfonate; NMN; Nitrite; Nitrate; Undecaprenyl diphosphate galactose-rhamnose-mannose-abequose-acetyl; Octanoate (n-C8:0); Phenylacetaldehyde; Phenylacetic acid; (R)-Pantothenate; Propionate (n-C3:0); Phosphonate; L-Prolinylglycine; Putrescine; Pyridoxine; Pyruvate; Sulfate; L-Tyrosine; L-Valine; Ribitol; Spermidine; Urea; D-Ribose; Sulfur; Trans 4 Hydroxycinnamate; D-tartrate; Thiamin; Toluene; Thiosulfate; Vanillin; Xanthine; D-Xylose.

Boundary reactions, cytosol, leaves the system: 2-Octaprenyl-6-hydroxyphenol; 5'-deoxyribose; Bis-molybdopterin guanine dinucleotide; Heme O; Lipoate (protein bound).